Pathway: Pentose phosphate pathway - Kluyvera intermedia
KEGG pathway kie00030
Organism: Kluyvera intermedia (Prokaryotes > Bacteria > Enterobacteria > Kluyvera)
The steps and any description are KEGG's general ones. This genome's genes are matched to them by orthology.
Class: Metabolism > Carbohydrate metabolism

Pentose phosphate pathway, oxidative phase, glucose-6P => ribulose-5P (module M00006, complete in this genome)
Step 1: beta-D-Glucose 6-phosphate => D-Glucono-1,5-lactone 6-phosphate. beta-D-Glucose 6-phosphate + NADP+ <=> D-Glucono-1,5-lactone 6-phosphate + NADPH + H+ (R02736, EC 1.1.1.363, 1.1.1.49). Catalysed by glucose-6-phosphate 1-dehydrogenase: zwf (NCTC12125_00944). Alternatively: beta-D-Glucose 6-phosphate + NAD+ <=> D-Glucono-1,5-lactone 6-phosphate + NADH + H+ (R10907, EC 1.1.1.363). Catalysed by glucose-6-phosphate 1-dehydrogenase: zwf.
Step 2: D-Glucono-1,5-lactone 6-phosphate => 6-Phospho-D-gluconate. D-Glucono-1,5-lactone 6-phosphate + H2O <=> 6-Phospho-D-gluconate (R02035, EC 3.1.1.31). Catalysed by 6-phosphogluconolactonase: pgl (NCTC12125_02222), NCTC12125_03195.
Step 3: 6-Phospho-D-gluconate => D-Ribulose 5-phosphate. 6-Phospho-D-gluconate + NADP+ <=> D-Ribulose 5-phosphate + CO2 + NADPH + H+ (R01528, EC 1.1.1.44). Catalysed by 6-phosphogluconate dehydrogenase: gnd (NCTC12125_00639). Alternatively: 6-Phospho-D-gluconate + NAD+ <=> D-Ribulose 5-phosphate + CO2 + NADH + H+ (R10221, EC 1.1.1.343). Catalysed by 6-phosphogluconate dehydrogenase: gnd.

Entner-Doudoroff pathway, glucose-6P => glyceraldehyde-3P + pyruvate (module M00008, complete in this genome)
Step 1: beta-D-Glucose 6-phosphate => D-Glucono-1,5-lactone 6-phosphate. Reaction R02736 (zwf), as in step 1 of module M00006.
Step 2: D-Glucono-1,5-lactone 6-phosphate => 6-Phospho-D-gluconate. Reaction R02035 (pgl, NCTC12125_03195), as in step 2 of module M00006.
Step 3: 6-Phospho-D-gluconate => 2-Dehydro-3-deoxy-6-phospho-D-gluconate. 6-Phospho-D-gluconate <=> 2-Dehydro-3-deoxy-6-phospho-D-gluconate + H2O (R02036, EC 4.2.1.12). Catalysed by phosphogluconate dehydratase: ilvD_1 (NCTC12125_00945).
Step 4: 2-Dehydro-3-deoxy-6-phospho-D-gluconate <=> D-Glyceraldehyde 3-phosphate + Pyruvate (R05605, EC 4.1.2.14). Catalysed by 2-dehydro-3-deoxyphosphogluconate aldolase / (4S)-4-hydroxy-2-oxoglutarate aldolase: eda (NCTC12125_00946).

Pentose phosphate pathway (Pentose phosphate cycle) (module M00004, partly present)
Step 1: beta-D-Glucose 6-phosphate => D-Glucono-1,5-lactone 6-phosphate. Reaction R02736 (zwf), as in step 1 of module M00006. Alternatively: Reaction R10907 (zwf), as in step 1 of module M00006.
Step 2: D-Glucono-1,5-lactone 6-phosphate => 6-Phospho-D-gluconate. Reaction R02035 (pgl, NCTC12125_03195), as in step 2 of module M00006.
Step 3: 6-Phospho-D-gluconate => D-Ribulose 5-phosphate. Reaction R01528 (gnd), as in step 3 of module M00006. Alternatively: Reaction R10221 (gnd), as in step 3 of module M00006.
Step 4: D-Ribulose 5-phosphate <=> D-Xylulose 5-phosphate (R01529, EC 5.1.3.1). Catalysed by ribulose-phosphate 3-epimerase: rpe (NCTC12125_04265).
Step 5: From the product of step 3: D-Ribulose 5-phosphate <=> D-Ribose 5-phosphate. D-Ribose 5-phosphate <=> D-Ribulose 5-phosphate (R01056, EC 5.3.1.6). Catalysed by ribose 5-phosphate isomerase A: rpiA (NCTC12125_04725).
Step 6: D-Ribose 5-phosphate + D-Xylulose 5-phosphate <=> Sedoheptulose 7-phosphate + D-Glyceraldehyde 3-phosphate. Sedoheptulose 7-phosphate + D-Glyceraldehyde 3-phosphate <=> D-Ribose 5-phosphate + D-Xylulose 5-phosphate (R01641, EC 2.2.1.1). Catalysed by transketolase: tktA_2 (NCTC12125_04709), tktA_1 (NCTC12125_02875).
Step 7: Sedoheptulose 7-phosphate + D-Glyceraldehyde 3-phosphate <=> D-Erythrose 4-phosphate + D-Fructose 6-phosphate. Reaction R08575. No gene is listed for this step.
Step 8: D-Erythrose 4-phosphate + D-Xylulose 5-phosphate <=> D-Fructose 6-phosphate + D-Glyceraldehyde 3-phosphate. D-Fructose 6-phosphate + D-Glyceraldehyde 3-phosphate <=> D-Erythrose 4-phosphate + D-Xylulose 5-phosphate (R01067, EC 2.2.1.1). Catalysed by transketolase: tktA_2, tktA_1.
Step 9: D-Fructose 6-phosphate <=> alpha-D-Glucose 6-phosphate. alpha-D-Glucose 6-phosphate <=> D-Fructose 6-phosphate (R13199, EC 5.3.1.9). Catalysed by glucose-6-phosphate isomerase: pgi (NCTC12125_03471).
Step 10: alpha-D-Glucose 6-phosphate <=> beta-D-Glucose 6-phosphate (R02739, EC 5.3.1.9). Catalysed by glucose-6-phosphate isomerase: pgi.

Formaldehyde assimilation, ribulose monophosphate pathway (module M00345, partly present)
Step 1: D-Ribulose 5-phosphate + Formaldehyde <=> D-arabino-Hex-3-ulose 6-phosphate. Reaction R05338. No gene is listed for this step.
Step 2: D-arabino-Hex-3-ulose 6-phosphate <=> D-Fructose 6-phosphate. Reaction R05339. No gene is listed for this step.
Step 3: D-Fructose 6-phosphate => D-Fructose 1,6-bisphosphate. ATP + D-Fructose 6-phosphate <=> ADP + D-Fructose 1,6-bisphosphate (R00756, EC 2.7.1.11). Catalysed by 6-phosphofructokinase 1: pfkA (NCTC12125_03688); 6-phosphofructokinase 2: pfkB (NCTC12125_01126).
Step 4: D-Fructose 1,6-bisphosphate <=> D-Glyceraldehyde 3-phosphate. D-Fructose 1,6-bisphosphate <=> Glycerone phosphate + D-Glyceraldehyde 3-phosphate (R01068, EC 4.1.2.13). Catalysed by fructose-bisphosphate aldolase, class II: fbaA (NCTC12125_04719); fructose-bisphosphate aldolase, class I: fbaB (NCTC12125_00563).

Further reactions
- D-Ribose 5-phosphate <=> 5-Phospho-alpha-D-ribose 1-diphosphate. ATP + D-Ribose 5-phosphate <=> AMP + 5-Phospho-alpha-D-ribose 1-diphosphate (R01049, EC 2.7.6.1). Catalysed by ribose-phosphate pyrophosphokinase: prs (NCTC12125_01065).
- 2-Dehydro-3-deoxy-D-gluconate => 2-Dehydro-3-deoxy-6-phospho-D-gluconate. ATP + 2-Dehydro-3-deoxy-D-gluconate <=> ADP + 2-Dehydro-3-deoxy-6-phospho-D-gluconate (R01541, EC 2.7.1.45). Catalysed by 2-dehydro-3-deoxygluconokinase: ydjH_1 (NCTC12125_04003), ydjH_2 (NCTC12125_04039).
- D-Fructose 1,6-bisphosphate => D-Fructose 6-phosphate. D-Fructose 1,6-bisphosphate + H2O <=> D-Fructose 6-phosphate + Orthophosphate (R00762, EC 3.1.3.11). Catalysed by fructose-1,6-bisphosphatase II: glpX (NCTC12125_03910); fructose-1,6-bisphosphatase I: fbp (NCTC12125_03240).
- alpha-D-Glucose 6-phosphate <=> beta-D-Fructose 6-phosphate (R02740, EC 5.3.1.9). Catalysed by glucose-6-phosphate isomerase: pgi.
- D-Gluconic acid => 6-Phospho-D-gluconate. ATP + D-Gluconic acid <=> ADP + 6-Phospho-D-gluconate (R01737, EC 2.7.1.12). Catalysed by gluconokinase: gntK_2 (NCTC12125_04215), gntK_1 (NCTC12125_02996).
- D-Gluconic acid <=> 2-Keto-D-gluconic acid. D-Gluconic acid + NADP+ <=> 2-Keto-D-gluconic acid + NADPH + H+ (R01739, EC 1.1.1.215). Catalysed by glyoxylate/hydroxypyruvate/2-ketogluconate reductase: ghrB (NCTC12125_04001).
- D-Ribose <=> D-Ribose 5-phosphate. ATP + D-Ribose <=> ADP + D-Ribose 5-phosphate (R01051, EC 2.7.1.15). Catalysed by ribokinase: rbsK (NCTC12125_03748).
- alpha-D-Ribose 1-phosphate <=> D-Ribose 5-phosphate (R01057, EC 5.4.2.2, 5.4.2.7). Catalysed by phosphoglucomutase: pgm (NCTC12125_02295); phosphopentomutase: deoB (NCTC12125_03072).
- 2-Deoxy-D-ribose 1-phosphate <=> 2-Deoxy-D-ribose 5-phosphate (R02749, EC 5.4.2.7). Catalysed by phosphopentomutase: deoB.
- 2-Deoxy-D-ribose 5-phosphate <=> D-Glyceraldehyde 3-phosphate. 2-Deoxy-D-ribose 5-phosphate <=> D-Glyceraldehyde 3-phosphate + Acetaldehyde (R01066, EC 4.1.2.4). Catalysed by deoxyribose-phosphate aldolase: deoC (NCTC12125_03075).
- Deoxyribose <=> 2-Deoxy-D-ribose 5-phosphate. 2-Deoxy-D-ribose 5-phosphate + ADP <=> Deoxyribose + ATP (R02750, EC 2.7.1.15). Catalysed by ribokinase: rbsK.
- D-Glucose => D-Glucono-1,5-lactone. D-Glucose + Ubiquinone <=> D-Glucono-1,5-lactone + Ubiquinol (R06620, EC 1.1.5.2). Catalysed by quinoprotein glucose dehydrogenase: gcd (NCTC12125_02908).
- D-Ribose 1,5-bisphosphate => 5-Phospho-alpha-D-ribose 1-diphosphate. D-Ribose 1,5-bisphosphate + ATP <=> 5-Phospho-alpha-D-ribose 1-diphosphate + ADP (R06836, EC 2.7.4.23). Catalysed by ribose 1,5-bisphosphokinase: phnN (NCTC12125_03400).

Modules complete in this genome
- Glucuronate degradation, glucuronate => pyruvate + glyceraldehyde-3P (M00061)
- PRPP biosynthesis, ribose-5P => PRPP (M00005)
- Pentose phosphate pathway, oxidative phase, glucose-6P => ribulose-5P (M00006)
- Entner-Doudoroff pathway, glucose-6P => glyceraldehyde-3P + pyruvate (M00008)
- Galacturonate degradation, bacteria, galacturonate => pyruvate + glyceraldehyde-3P (M00631)
